Organism: Microbacterium trichothecenolyticum. Proteins placed by automatic annotation (unreviewed entries).

Sub-pathway: S-adenosyl-L-methionine from L-methionine
Step 1 of 1: methionine adenosyltransferase (EC 2.5.1.6). Genes: metK (RS82_03873, A0A0M2H0B7)
  L-methionine + ATP + H2O = S-adenosyl-L-methionine + phosphate + diphosphate [RHEA:21080]

Pathway: S-adenosyl-L-methionine biosynthesis (amino-acid biosynthesis) in Microbacterium trichothecenolyticum.
